MapMan bin: Solute transport > primary active transport > V-type ATPase complex > membrane V0 subcomplex > subunit a
Species: Ceratophyllum demersum
Database: MapMan bin assignment (PLAZA 5.0)
Identifier: 24.1.1.1.1
Parent bin: Solute transport > primary active transport > V-type ATPase complex > membrane V0 subcomplex

Genes assigned to this bin (3):
- CDE04G0802
- CDE04G1488
- CDE07G1550
